EMBL GEMs Richelia intracellularis HH01: genome-scale metabolic model of Richelia intracellularis HH01
Built automatically with CarveMe from the RefSeq genome (Machado et al. 2018, PMID 30192979).

The model has 978 reactions, 798 metabolites and 427 genes. Metabolites by compartment: cytosol 586, periplasm 120, extracellular space 92.
The model file names no subsystems; reactions are grouped by the subsystem or pathway that their identifiers have in BiGG, VMH, KEGG or MetaCyc, so a group may be only a fragment of its pathway.

Subsystems (reactions, genes):
- Cofactor and Prosthetic Group Biosynthesis: 100, 74
- Exchange and demand reactions: 96, 0
- Cell Envelope Biosynthesis: 90, 23
- Glycerophospholipid metabolism: 71, 10
- Transport, Inner Membrane: 62, 21
- Nucleotide Salvage Pathway: 57, 33
- Transport: 47, 22
- Alternate Carbon Metabolism: 37, 29
- Transport, Outer Membrane Porin: 32, 0
- Inorganic Ion Transport and Metabolism: 24, 20
- Purine and Pyrimidine Biosynthesis: 22, 20
- Transport, extracellular: 20, 4
- Glycolysis / Gluconeogenesis: 20, 23
- Arginine and proline metabolism: 19, 17
- Murein Recycling: 16, 9
- Tyrosine, Tryptophan, and Phenylalanine Metabolism: 16, 17
- Valine, leucine, and isoleucine metabolism: 15, 9
- Oxidative Phosphorylation: 15, 13
- Reactions with no subsystem: 11, 7
- Pentose phosphate pathway: 11, 11
- Murein Biosynthesis: 11, 4
- Histidine metabolism: 10, 9
- Folate Metabolism: 10, 9
- Cysteine Metabolism: 9, 9
- Threonine and Lysine Metabolism: 9, 11
- Glycine and Serine Metabolism: 7, 6
- Methionine Metabolism: 7, 6
- Tyrosine metabolism: 6, 1
- Membrane Lipid Metabolism: 6, 7
- Alanine and Aspartate Metabolism: 5, 7
- 4 hydroxyphenylacetate catabolism: 4, 1
- Citric Acid Cycle: 4, 3
- Nitrogen metabolism: 4, 2
- Methylglyoxal Metabolism: 4, 3
- Aromatic Compounds Degradation, B Ketoadipate pathway: 4, 1
- Lipopolysaccharide Biosynthesis / Recycling: 4, 0
- Transport, Outer Membrane: 3, 0
- Riboflavin metabolism: 3, 3
- Lysine biosynthesis: 3, 1
- Nucleotides: 3, 1
- Terpenoid backbone biosynthesis: 3, 2
- Fructose and mannose metabolism: 3, 5
- Glyoxylate and dicarboxylate metabolism: 3, 3
- Photosynthesis: 3, 4
- Glutamate metabolism: 3, 2
- Glyoxylate Metabolism: 3, 1
- Pyrimidine metabolism: 3, 1
- Glycerolipid metabolism: 2, 2
- Sulfur metabolism: 2, 1
- cyanophycin metabolism: 2, 2
- Membrane bioenergetics: 2, 1
- Polyprenyl Metabolism: 2, 1
- Fatty Acid Metabolism: 2, 0
- Central Metabolism: 2, 4
- Anaplerotic Reactions: 2, 2
- Vitamins and Cofactor Biosynthesis: 2, 2
- Biomass and maintenance functions: 2, 4
- Amino acids and related molecules: 2, 0
- Amino Acid Metabolism: 2, 2
- Gluconeogenesis: 2, 2
- Pentose and glucuronate interconversions: 2, 0
- 2PG transport: 1, 0
- Aminosugars metabolism: 1, 0
- Thiamine metabolism: 1, 1
- IMP Biosynthesis: 1, 2
- Redox Metabolism: 1, 0
- Pyruvate metabolism: 1, 0
- Urea cycle/amino group metabolism: 1, 1
- Nucleotide Metabolism: 1, 1
- Other Amino Acid Metabolism: 1, 1
- Folate biosynthesis: 1, 1
- Fatty acid activation: 1, 1
- Galactose metabolism: 1, 0
- DGLU transport: 1, 0
- Putative Transporters: 1, 1
- Butanoate metabolism: 1, 1
- Glycine, serine, alanine, and threonine metabolism: 1, 1
- Starch and sucrose metabolism: 1, 1
- Inositol phosphate metabolism: 1, 1
- Wood Ljungadhl Pathway: 1, 0
- NAD Metabolism: 1, 1
- Purine metabolism: 1, 1
- Nitrite metabolism: 1, 1
- TCA cycle: 1, 1
- Calvin cycle/Pentose phosphate pathway: 1, 1
- Vitamin B6 metabolism: 1, 2
- Pyridoxine Metabolism: 1, 1
- Carbon fixation: 1, 2
- Secondary transporters: 1, 0
- Sulfur Cysteine and methionine metabolism: 1, 1
- Cofactor and Prosthetic Group Metabolism: 1, 2
- Aminosugar metabolism: 1, 1
- UREA CYCLE: 1, 0

Biomass reaction Biomass reaction: 0.000215957 10-Formyltetrahydrofolate + 0.497466 L-Alanine + 0.000215957 S-Adenosyl-L-methionine + 0.286451 L-Arginine + 0.233442 L-Asparagine + 0.233442 L-Aspartate + 52.4155 ATP + 0.00504062 Calcium + 0.00504062 Chloride + 0.000557809 Coenzyme A + 9.68419e-05 Co2+ + 0.129292 CTP + 0.000686609 Cu2+ + 0.0886878 L-Cysteine + 0.0253397 DATP + 0.0261638 DCTP + 0.0261638 DGTP + 0.0253397 DTTP + 0.000215957 Flavin adenine dinucleotide oxidized + 0.00650293 Fe2+ + 0.00756142 Fe3+ + 0.254849 L-Glutamine + 0.254849 L-Glutamate + 0.59329 Glycine + 0.208303 GTP + 47.0666 H2O + 0.0917461 L-Histidine + 0.281354 L-Isoleucine + 0.189029 Potassium + 0.436303 L-Leucine + 0.332324 L-Lysine + 0.148832 L-Methionine + 0.00840103 Magnesium + 0.000215957 5,10-Methylenetetrahydrofolate + 0.000669178 Mn2+ + 9.68419e-05 Menaquinol 8 + 0.00177318 Nicotinamide adenine dinucleotide + 0.000432883 Nicotinamide adenine dinucleotide phosphate + 0.179414 L-Phenylalanine + 0.214074 L-Proline + 0.000215957 Pyridoxal 5'-phosphate + 0.000215957 Riboflavin + 0.208977 L-Serine + 0.004201 Sulfate + 0.000215957 5,6,7,8-Tetrahydrofolate + 0.000215957 Thiamine diphosphate + 0.245675 L-Threonine + 0.0550478 L-Tryptophan + 0.133541 L-Tyrosine + 0.0968419 Undecaprenyl-diphospho-N-acetylmuramoyl-(N-acetylglucosamine)-L-ala-D-glu-meso-2,6-diaminopimeloyl-D-ala-D-ala + 0.139553 UTP + 0.409798 L-Valine + 0.000330231 Zinc => 52.2462 ADP + 52.2462 H+ + 52.242 Phosphate + 0.749462 Diphosphate